Pathway: Focal adhesion - Taeniopygia guttata (zebra finch)
KEGG pathway tgu04510
Organism: Taeniopygia guttata (zebra finch) (Eukaryotes > Animals > Birds > Passeriformes)
Projected from a reference pathway through KEGG orthologs, so not all of it need apply to this organism.
Class: Cellular Processes > Cellular community - eukaryotes

[Interactions and regulation (reference wiring, genes placed by orthology)]
VWF group (VWF, THBS1, THBS3, COMP, THBS2, THBS4, LAMC1, LAMB1, LAMA1, LAMA2, FN1, COL1A2, COL1A1, COL2A1, COL4A2, COL4A3, COL4A1, COL4A5, COL4A4, COL4A6, COL6A2, COL6A3, COL6A1, COL9A1, COL9A3, COL9A2, LAMA5, LAMA3, LAMA4, LAMB2, LAMB3, LAMB4, LAMC2, LAMC3, CHAD, RELN, SPP1, VTN, TNC, TNR, IBSP, 115496947 [LAMB2]) activates the complex of ITGB1 group (ITGB1, ITGB3, ITGB4, ITGB5, ITGB8) + ITGA2B group (ITGA2B, ITGA1, ITGA2, ITGA3, ITGA4, ITGA5, ITGA6, ITGAV, ITGA8, ITGA9, ITGA10, ITGA11).
FLNB binds the complex of ITGB1 group + ITGA2B group.
ZYX binds ACTN1 and ACTG1/ACTB/115496608 [ACTB_G1].
ACTN1 binds the complex of ITGB1 group + ITGA2B group.
VASP binds the complex of ITGB1 group + ITGA2B group and ACTG1/ACTB/115496608 [ACTB_G1].
EMP2 binds ITGB1 group.
ITGB1 group binds CAV1/CAV2/CAV3 and PRKCA/PRKCB.
ITGB1 group activates SRC and PTK2.
CAV1/CAV2/CAV3 activates FYN.
FYN activates SHC1 group (SHC1, SHC2, SHC3, SHC4) by phosphorylation.
SHC1 group activates GRB2.
GRB2 activates SOS1/SOS2.
SOS1/SOS2 activates HRAS.
HRAS activates PIK3CB group (PIK3CB, PIK3CD, PIK3CA, PIK3R3, PIK3R1, PIK3R2) and RAF1.
PIK3CB group is linked to ILK, PDPK1, AKT3/AKT1 and VAV2/VAV3/VAV1 via Phosphatidylinositol-3,4,5-trisphosphate.
PDPK1 phosphorylates AKT3/AKT1.
AKT3/AKT1 inhibits GSK3B by phosphorylation.
GSK3B inhibits CTNNB1 by phosphorylation.
CTNNB1 induces expression of CCND1/CCND2/CCND3.
ILK binds PXN.
ILK phosphorylates AKT3/AKT1.
PXN binds the complex of ITGB1 group + ITGA2B group, VCL and PARVA/PARVB/PARVG.
PXN acts indirectly on ACTG1/ACTB/115496608 [ACTB_G1].
PARVA/PARVB/PARVG binds the complex of ITGB1 group + ITGA2B group, ILK and ACTG1/ACTB/115496608 [ACTB_G1].
VCL binds ACTN1, TLN1/TLN2 and ACTG1/ACTB/115496608 [ACTB_G1].
TLN1/TLN2 binds the complex of ITGB1 group + ITGA2B group.
VAV2/VAV3/VAV1 activates RAC1/RAC2/RAC3.
RAC1/RAC2/RAC3 activates PAK1 group (PAK1, PAK2, PAK4, PAK5, PAK6, 100226209 [PAK1], 101232870 [PAK1], 116806765 [PAK1], 100218271 [PAK3], 115491039 [PAK3], 115491069 [PAK3], 116806623 [PAK3], 116807234 [PAK3], 116807241 [PAK3]).
RAC1/RAC2/RAC3 acts indirectly on MAPK8/MAPK10/MAPK9 (phosphorylation).
RAC1/RAC2/RAC3 indirectly activates ACTG1/ACTB/115496608 [ACTB_G1].
PAK1 group phosphorylates RAF1 and MAP2K1.
PAK1 group inhibits MYLK2 group (MYLK2, MYLK4, MYLK, MYLK3, 115490676 [MYLK]) by phosphorylation.
MYLK2 group activates MYL2 group (MYL2, MYL9, MYL10, MYL12B, MYL12A) by phosphorylation.
MYL2 group activates ACTG1/ACTB/115496608 [ACTB_G1].
RAF1 phosphorylates MAP2K1.
MAP2K1 phosphorylates MAPK1.
MAPK1 phosphorylates BCL2.
MAPK8/MAPK10/MAPK9 phosphorylates JUN.
JUN induces expression of CCND1/CCND2/CCND3.
PRKCA/PRKCB activates PTK2 by phosphorylation.
PTK2 activates PIK3CB group and GRB2.
PTK2 phosphorylates SRC, RASGRF1 and BCAR1.
PTK2 activates SHC1 group and PXN by phosphorylation.
PTK2 acts indirectly on 100225408 [CAPN2].
RASGRF1 activates RHOA.
RHOA activates ROCK1/ROCK2 and PIP5K1C/PIP5K1B/100229769 [PIP5K].
ROCK1/ROCK2 phosphorylates MYL2 group.
ROCK1/ROCK2 inhibits PPP1CA group (PPP1CA, PPP1CC, PPP1CB, PPP1R12A, PPP1R12B) by phosphorylation.
PPP1CA group inhibits MYL2 group by dephosphorylation.
PIP5K1C/PIP5K1B/100229769 [PIP5K] is linked to VCL and ACTG1/ACTB/115496608 [ACTB_G1] via 1-Phosphatidyl-D-myo-inositol 4,5-bisphosphate.
SRC phosphorylates ARHGAP35/ARHGAP5.
ARHGAP35/ARHGAP5 inhibits RHOA.
100225408 [CAPN2] inhibits TLN1/TLN2.
BCAR1 activates CRKL/CRK.
CRKL/CRK activates DOCK1, RAPGEF1 and PXN.
RAPGEF1 activates RAP1A/RAP1B.
RAP1A/RAP1B activates MAPK8/MAPK10/MAPK9 and BRAF.
BRAF phosphorylates MAP2K1.
DOCK1 activates RAC1/RAC2/RAC3.
PTEN inhibits PTK2 by dephosphorylation.
PTEN inhibits Phosphatidylinositol-3,4,5-trisphosphate by dephosphorylation.
Phosphatidylinositol-3,4,5-trisphosphate activates ILK, PDPK1 and AKT3/AKT1.
CDC42 activates PAK1 group.
CDC42 indirectly activates ACTG1/ACTB/115496608 [ACTB_G1] and RAC1/RAC2/RAC3.
EGF group (EGF, PDGFA, PDGFB, VEGFA, PGF, VEGFC, VEGFD, PDGFC, PDGFD, IGF1, HGF) activates EGFR group (EGFR, PDGFRA, ERBB2, IGF1R, PDGFRB, FLT1, FLT4, KDR, MET, 100229347 [FLT1]).
EGFR group activates SHC1 group, PTK2 and PIK3CB group.
EMP1 binds EGFR group.

[Genes]
PIP5K1C (100221379): phosphatidylinositol 4-phosphate 5-kinase type-1 gamma isoform X1 [K00889; EC 2.7.1.68]
100229769: putative PIP5K1A and PSMD4-like protein [K00889; EC 2.7.1.68]
PIP5K1B (100232143): phosphatidylinositol 4-phosphate 5-kinase type-1 beta isoform X1 [K00889; EC 2.7.1.68]
MYLK2 (100218159): myosin-light-chain kinase [K00907; EC 2.7.11.18]
MYLK4 (100222880): myosin-light-chain kinase [K00907; EC 2.7.11.18]
MYLK (100226590): myosin-light-chain kinase [K00907; EC 2.7.11.18]
MYLK3 (100232455): myosin-light-chain kinase [K00907; EC 2.7.11.18]
115490676: myosin-light-chain kinase [K00907; EC 2.7.11.18]
PIK3CB (100219602): phosphatidylinositol 4,5-bisphosphate 3-kinase catalytic subunit beta isoform [K00922; EC 2.7.1.153]
PIK3CD (100224188): phosphatidylinositol 4,5-bisphosphate 3-kinase catalytic subunit delta isoform isoform X1 [K00922; EC 2.7.1.153]
PIK3CA (100229768): phosphatidylinositol 4,5-bisphosphate 3-kinase catalytic subunit alpha isoform [K00922; EC 2.7.1.153]
PTEN (100224148): phosphatidylinositol 3,4,5-trisphosphate 3-phosphatase and dual-specificity protein phosphatase PTEN isoform X1 [K01110; EC 3.1.3.16, 3.1.3.48, 3.1.3.67]
CTNNB1 (100217813): catenin beta 1 [K02105]
BCL2 (100224888): apoptosis regulator Bcl-2 isoform X2 [K02161]
PIK3R3 (100221185): phosphatidylinositol 3-kinase regulatory subunit gamma isoform X1 [K02649]
PIK3R1 (100223949): phosphatidylinositol 3-kinase regulatory subunit alpha isoform X1 [K02649]
PIK3R2 (100226234): phosphatidylinositol 3-kinase regulatory subunit beta [K02649]
PRKCA (100219195): protein kinase C alpha type isoform X1 [K02677; EC 2.7.11.13]
HRAS (100190361): GTPase HRas [K02833]
GSK3B (100224604): glycogen synthase kinase 3 beta [K03083; EC 2.7.11.26]
SOS1 (100230917): son of sevenless [K03099]
SOS2 (100232589): son of sevenless [K03099]
100225408: calpain-2 catalytic subunit [K03853; EC 3.4.22.53]
VWF (100228828): von Willebrand factor precursor [K03900]
RASGRF1 (115496725): Ras-specific guanine nucleotide-releasing factor 1 [K04349]
RAP1A (100151697): ras-related protein Rap-1A [K04353]
EGF (100218747): epidermal growth factor [K04357]
PDGFA (100222155): platelet-derived growth factor subunit A [K04359]
EGFR (100221035): epidermal growth factor receptor isoform X1 [K04361; EC 2.7.10.1]
PDGFRA (100218386): platelet-derived growth factor receptor alpha [K04363; EC 2.7.10.1]
GRB2 (100190285): growth factor receptor-bound protein 2 [K04364]
BRAF (100219601): B-Raf proto-oncogene serine/threonine-protein kinase [K04365; EC 2.7.11.1]
RAF1 (100218264): RAF proto-oncogene serine/threonine-protein kinase isoform X2 [K04366; EC 2.7.11.1]
MAP2K1 (105760975): dual specificity mitogen-activated protein kinase kinase 1 [K04368; EC 2.7.12.2]
MAPK1 (100220802): mitogen-activated protein kinase 1 [K04371; EC 2.7.11.24]
RAC1 (100221287): ras-related C3 botulinum toxin substrate 1 isoform X1 [K04392]
CDC42 (100227983): cell division control protein 42 homolog isoform X1 [K04393]
PAK1 (100190755): serine/threonine-protein kinase PAK 1 [K04409; EC 2.7.11.1]
100226209: nascent polypeptide-associated complex subunit alpha, muscle-specific form-like isoform X1 [K04409; EC 2.7.11.1]
101232870: serine/threonine-protein kinase STE20-like isoform X1 [K04409; EC 2.7.11.1]
116806765: serine/threonine-protein kinase CST20-like isoform X1 [K04409; EC 2.7.11.1]
PAK2 (100229114): p21-activated kinase 2 [K04410; EC 2.7.11.1]
CRKL (100222846): C-crk adapter molecule crk [K04438]
CRK (100230536): C-crk adapter molecule crk [K04438]
MAPK8 (100220867): mitogen-activated protein kinase 8 isoform X1 [K04440; EC 2.7.11.24]
MAPK10 (100223519): mitogen-activated protein kinase 10 isoform X1 [K04440; EC 2.7.11.24]
MAPK9 (100225285): mitogen-activated protein kinase 9 isoform X1 [K04440; EC 2.7.11.24]
JUN (100229914): transcription factor AP-1 [K04448]
AKT3 (100217811): RAC-gamma serine/threonine-protein kinase isoform X1 [K04456; EC 2.7.11.1]
AKT1 (100232504): RAC-alpha serine/threonine-protein kinase [K04456; EC 2.7.11.1]
CCND1 (100231612): G1/S-specific cyclin-D1 [K04503]
RHOA (100190386): transforming protein RhoA [K04513]
ROCK1 (100229794): Rho-associated protein kinase 1 [K04514; EC 2.7.11.39]
THBS3 (100217632): thrombospondin-3 isoform X1 [K04659]
COMP (100218446): cartilage oligomeric matrix protein isoform X4 [K04659]
THBS2 (100221289): thrombospondin-2 isoform X2 [K04659]
THBS4 (100223523): thrombospondin-4 isoform X1 [K04659]
XIAP (100231359): E3 ubiquitin-protein ligase XIAP isoform X1 [K04725; EC 2.3.2.27]
ERBB2 (101233610): receptor tyrosine-protein kinase erbB-2 [K05083; EC 2.7.10.1]
IGF1R (100227374): insulin-like growth factor 1 receptor isoform X1 [K05087; EC 2.7.10.1]
PDGFRB (100223375): platelet-derived growth factor receptor beta isoform X1 [K05089; EC 2.7.10.1]
FLT1 (100223459): FMS-like tyrosine kinase 1 [K05096; EC 2.7.10.1]
100229347: FMS-like tyrosine kinase 1 [K05096; EC 2.7.10.1]
FLT4 (100218470): FMS-like tyrosine kinase 4 [K05097; EC 2.7.10.1]
KDR (100231879): vascular endothelial growth factor receptor 2 [K05098; EC 2.7.10.1]
MET (100227998): proto-oncogene tyrosine-protein kinase Met [K05099; EC 2.7.10.1]
VEGFA (100230266): vascular endothelial growth factor A [K05448]
VEGFC (100221203): vascular endothelial growth factor C/D [K05449]
VEGFD (100227068): vascular endothelial growth factor C/D [K05449]
PDGFC (100217775): platelet derived growth factor C/D [K05450]
PDGFD (100221512): platelet derived growth factor C/D [K05450]
IGF1 (100226283): insulin-like growth factor 1 [K05459]
HGF (100218784): hepatocyte growth factor [K05460]
LAMC1 (100220035): laminin, gamma 1 [K05635]
LAMB1 (100222516): laminin, beta 1 [K05636]
LAMA1 (100222025): laminin, alpha 1/2 [K05637]
LAMA2 (100226618): laminin, alpha 1/2 [K05637]
115496608: actin, cytoplasmic type 5 [K05692]
ACTG1 (115497627): actin, cytoplasmic 2 [K05692]
ACTB (751978): actin, cytoplasmic 1 [K05692]
ACTN1 (100221879): alpha-actinin-1 isoform X1 [K05699]
VCL (100228062): vinculin isoform X4 [K05700]
FYN (100228220): tyrosine-protein kinase Fyn isoform X1 [K05703; EC 2.7.10.2]
SRC (100227812): proto-oncogene tyrosine-protein kinase Src isoform X1 [K05704; EC 2.7.10.2]
FN1 (100231676): fibronectin isoform X1 [K05717]
ITGB1 (100230947): integrin beta-1 isoform X4 [K05719]
PTK2 (100221659): focal adhesion kinase 1 isoform X6 [K05725; EC 2.7.10.2]
BCAR1 (100231478): breast cancer anti-estrogen resistance 1 [K05726]
VAV2 (100217604): guanine nucleotide exchange factor VAV [K05730]
VAV3 (100220994): guanine nucleotide exchange factor VAV [K05730]
VAV1 (105760522): guanine nucleotide exchange factor VAV [K05730]
ARHGAP35 (115490567): rho GTPase-activating protein 35 [K05732]
100218271: serine/threonine-protein kinase PAK 3-like isoform X1 [K05733; EC 2.7.11.1]
115491039: serine/threonine-protein kinase PAK 3-like isoform X1 [K05733; EC 2.7.11.1]
115491069: serine/threonine-protein kinase PAK 3 isoform X1 [K05733; EC 2.7.11.1]
116806623: serine/threonine-protein kinase PAK 3-like isoform X1 [K05733; EC 2.7.11.1]
116807234: serine/threonine-protein kinase PAK 3-like isoform X1 [K05733; EC 2.7.11.1]
116807241: serine/threonine-protein kinase PAK 3-like isoform X1 [K05733; EC 2.7.11.1]
PAK4 (100226862): p21-activated kinase 4 [K05734; EC 2.7.11.1]
PAK6 (100227771): p21-activated kinase 6 [K05735; EC 2.7.11.1]
PAK5 (100224879): p21-activated kinase 5 [K05736; EC 2.7.11.1]
PXN (100220858): paxillin isoform X1 [K05760]
COL1A2 (100221003): collagen type I alpha [K06236]
COL1A1 (115490616): collagen type I alpha [K06236]
COL4A2 (100218909): collagen alpha-2(IV) chain [K06237]
COL4A3 (100221489): collagen alpha-3(IV) chain [K06237]
COL4A1 (100224679): collagen alpha-1(IV) chain [K06237]
COL4A5 (100226545): collagen alpha-5(IV) chain isoform X1 [K06237]
COL4A4 (100227313): collagen alpha-4(IV) chain isoform X1 [K06237]
COL4A6 (105759150): collagen alpha-6(IV) chain isoform X1 [K06237]
COL6A2 (100224039): collagen alpha-2(VI) chain isoform X1 [K06238]
COL6A3 (100225004): collagen alpha-3(VI) chain isoform X1 [K06238]
COL6A1 (100226931): collagen alpha-1(VI) chain [K06238]
LAMA5 (100223855): laminin, alpha 3/5 [K06240]
LAMA3 (100225002): laminin, alpha 3/5 [K06240]
LAMA4 (100228260): laminin, alpha 4 [K06241]
LAMB2 (100222711): laminin, beta 2 [K06243]
115496947: laminin, beta 2 [K06243]
LAMB3 (100219268): laminin, beta 3 [K06244]
LAMB4 (100232151): laminin, beta 4 [K06245]
LAMC2 (100230527): laminin, gamma 2 [K06246]
LAMC3 (100219625): laminin, gamma 3 [K06247]
CHAD (100219841): chondroadherin [K06248]
RELN (100231258): reelin [K06249; EC 3.4.21.-]
SPP1 (100231638): secreted phosphoprotein 1 [K06250]
VTN (100228142): vitronectin [K06251]
TNC (100219574): tenascin [K06252]
TNR (100221864): tenascin [K06252]
IBSP (100225727): integrin binding sialoprotein [K06253]
PPP1CA (100190013): serine/threonine-protein phosphatase PP1-alpha catalytic subunit [K06269; EC 3.1.3.16]
PPP1CC (100190751): serine/threonine-protein phosphatase PP1-gamma catalytic subunit [K06269; EC 3.1.3.16]
PPP1CB (100224238): serine/threonine-protein phosphatase PP1-beta catalytic subunit [K06269; EC 3.1.3.16]
PPP1R12A (100220857): protein phosphatase 1 regulatory subunit 12A isoform X2 [K06270]
TLN1 (100217512): talin-1 [K06271]
TLN2 (100220667): talin-2 [K06271]
ILK (100228455): integrin-linked kinase [K06272; EC 2.7.11.1]
ZYX (100219276): zyxin [K06273]
VASP (115493161): vasodilator-stimulated phosphoprotein-like [K06274]
PARVA (100217804): alpha-parvin isoform X1 [K06275]
PARVB (100218202): beta-parvin isoform X1 [K06275]
PARVG (100219180): gamma-parvin isoform X3 [K06275]
PDPK1 (100227045): 3-phosphoinositide-dependent protein kinase 1 isoform X6 [K06276; EC 2.7.11.1]
RAPGEF1 (100223502): Rap guanine nucleotide exchange factor 1 [K06277]
CAV1 (100220361): caveolin-1 [K06278]
SHC1 (100229782): SHC-transforming protein 1 [K06279]
ITGA2B (115490715): integrin alpha-IIb isoform X2 [K06476]
ITGA1 (100224251): integrin alpha-1 [K06480]
ITGA2 (100221336): integrin alpha-2 isoform X2 [K06481]
ITGA3 (116806654): integrin alpha-3 [K06482]
ITGA4 (100219853): integrin alpha-4 [K06483]
ITGA5 (115491489): integrin alpha-5-like [K06484]
ITGA6 (100221694): integrin alpha-6 isoform X1 [K06485]
ITGAV (100228982): integrin alpha-V [K06487]
ITGB3 (100226539): integrin beta-3 [K06493]
ITGB4 (100231330): integrin beta-4 [K06525]
ITGA8 (100232593): integrin alpha 8 [K06584]
ITGA9 (100222922): integrin alpha 9 [K06585]
ITGA10 (115498440): integrin alpha 10 [K06586]
ITGA11 (100221278): integrin alpha 11 [K06587]
ITGB5 (100222654): integrin beta-5 [K06588]
ITGB8 (100232167): integrin beta-8 isoform X1 [K06591]
RAP1B (100223739): ras-related protein Rap-1b isoform X1 [K07836]
RAC2 (100230090): ras-related C3 botulinum toxin substrate 2 [K07860]
RAC3 (100220185): ras-related C3 botulinum toxin substrate 3 [K07861]
COL9A1 (100224952): collagen type IX alpha [K08131]
COL9A3 (115497873): collagen type IX alpha [K08131]
COL9A2 (115498284): collagen type IX alpha [K08131]
CCND2 (100224096): G1/S-specific cyclin-D2 [K10151]
CCND3 (100218837): G1/S-specific cyclin-D3 [K10152]
MYL2 (100223766): myosin regulatory light chain 2, ventricular/cardiac muscle isoform [K10351]
PPP1R12B (100224964): protein phosphatase 1 regulatory subunit 12B isoform X1 [K12329]
MYL9 (100230189): myosin regulatory light polypeptide 9 [K12755]
MYL10 (100221365): myosin regulatory light chain 10 [K12756]
MYL12B (100190123): putative myosin regulatory light chain isoform L20-B variant 1 [K12757]
MYL12A (100218287): myosin regulatory light chain 2, smooth muscle minor isoform-like [K12757]
CAV2 (101234223): caveolin-2 [K12958]
CAV3 (100230016): caveolin-3 [K12959]
DOCK1 (100232121): dedicator of cytokinesis protein 1 isoform X1 [K13708]
ARHGAP5 (100224793): rho GTPase-activating protein 5 isoform X1 [K13709]
BIRC2 (100225317): baculoviral IAP repeat-containing protein 2 [K16060]
THBS1 (100230636): thrombospondin-1 [K16857]
PGF (100221017): placenta growth factor [K16859]
PDGFB (100228287): platelet-derived growth factor subunit B [K17386]
ROCK2 (100221127): Rho-associated protein kinase 2 [K17388; EC 2.7.11.39]
SHC2 (100217581): SHC-transforming protein 2 [K17447]
SHC3 (100221851): SHC-transforming protein 3 [K17448]
SHC4 (100226451): SHC-transforming protein 4 [K17449]
PRKCB (100227442): classical protein kinase C beta type [K19662; EC 2.7.11.13]
COL2A1 (100219722): collagen type II alpha [K19719]
EMP1 (100218633): epithelial membrane protein 1 [K26255]
EMP2 (100218688): epithelial membrane protein 2 [K26256]
FLNB (100230709): filamin-B isoform X1 [K27392]
